Glycolysis in Candidatus Schneideria nysicola

Genome GCF_019923565.1 (Gammaproteobacteria); 9 of 18 orthologous groups present.

- Pgi, Glucose-6-phosphate isomerase (COG0166; EC 5.3.1.9): KEC37_RS01090 (WP_223139740.1, 553 aa)
  alpha-D-glucose 6-phosphate = beta-D-fructose 6-phosphate
- PfkA, 6-phosphofructokinase, ATP- or PPi-dependent (COG0205; EC 2.7.1.11;EC 2.7.1.90): KEC37_RS00140 (WP_223138657.1, 321 aa)
  beta-D-fructose 6-phosphate + ATP = beta-D-fructose 1,6-bisphosphate + ADP + H(+); beta-D-fructose 6-phosphate + diphosphate = beta-D-fructose 1,6-bisphosphate + phosphate + H(+)
- Fba, Fructose bisphosphate aldolase, class II (COG0191; EC 4.1.2.13): KEC37_RS00065 (WP_223139608.1, 361 aa)
  beta-D-fructose 1,6-bisphosphate = D-glyceraldehyde 3-phosphate + dihydroxyacetone phosphate
- TpiA, Triosephosphate isomerase (COG0149; EC 5.3.1.1): KEC37_RS01925 (WP_223139483.1, 254 aa)
  D-glyceraldehyde 3-phosphate = dihydroxyacetone phosphate
- GapA, Glyceraldehyde-3-phosphate dehydrogenase (COG0057; EC 1.2.1.12): KEC37_RS00275 (WP_246778197.1, 334 aa)
  D-glyceraldehyde 3-phosphate + phosphate + NAD(+) = (2R)-3-phospho-glyceroyl phosphate + NADH + H(+)
- Pgk, 3-phosphoglycerate kinase (COG0126; EC 2.7.2.3): KEC37_RS00070 (WP_223139609.1, 389 aa)
  (2R)-3-phosphoglycerate + ATP = (2R)-3-phospho-glyceroyl phosphate + ADP
- GpmA, Phosphoglycerate mutase, BPG-dependent (COG0588; EC 5.4.2.11): KEC37_RS02870 (WP_223139594.1, 237 aa)
  (2R)-2-phosphoglycerate = (2R)-3-phosphoglycerate
- Eno, Enolase (COG0148; EC 4.2.1.11): KEC37_RS01565 (WP_223139438.1, 428 aa)
  (2R)-2-phosphoglycerate = phosphoenolpyruvate + H2O
- PykF, Pyruvate kinase (COG0469; EC 2.7.1.40): KEC37_RS01515 (WP_223139428.1, 477 aa)
  pyruvate + ATP = phosphoenolpyruvate + ADP + H(+)
Not found in this genome: Glk (COG0837), Hxk (COG5026), OxdD (COG2140), RbsK (COG0524), Pfk2 (COG4809), Fba1 (COG3588), FbaB (COG1830), GpmI (COG0696), ApgM (COG3635)
